Cell cycle organisation > mitosis and meiosis > meiotic recombination > meiotic initiation > chromosome axis protein (ASY3)
Solanum tuberosum, MapMan bin assignment (PLAZA 5.0)

Identifier: 13.3.5.1.5
Parent bin: Cell cycle organisation > mitosis and meiosis > meiotic recombination > meiotic initiation

Genes assigned to this bin (2):
- LOC102590883 (uncharacterized LOC102590883)
- PGSC0003DMG400023095
